Fatty acid reduction for biolumincescence in Pseudomonas nicosulfuronedens

Class: Lipid metabolism. Proteins placed by automatic annotation (unreviewed entries).

Member: long-chain-fatty-acyl-CoA reductase (EC 1.2.1.50). Genes: FAS41_27420 (A0A5R9QNN8)
  a long-chain fatty aldehyde + NADP(+) + CoA = a long-chain fatty acyl-CoA + NADPH + H(+) [RHEA:15437]
